Protein lipoylation via endogenous pathway in Thermoanaerobacter brockii subsp. finnii Ako-1

Class: Protein modification. Proteins placed by automatic annotation (unreviewed entries).

Sub-pathway: protein N(6)-(lipoyl)lysine from octanoyl-[acyl-carrier-protein]
Step 1 of 2: lipoyl(octanoyl) transferase (EC 2.3.1.181). Genes: lipB (Thebr_0808, E8UQZ9)
  octanoyl-[ACP] + L-lysyl-[protein] = N(6)-octanoyl-L-lysyl-[protein] + holo-[ACP] + H(+) [RHEA:17665]
Step 2 of 2: lipoyl synthase (EC 2.8.1.8). Genes: lipA (Thebr_0809, E8UR00)
  [[Fe-S] cluster scaffold protein carrying a second [4Fe-4S](2+) cluster] + N(6)-octanoyl-L-lysyl-[protein] + 2 oxidized [2Fe-2S]-[ferredoxin] + 2 S-adenosyl-L-methionine + 4 H(+) = [[Fe-S] cluster scaffold protein] + N(6)-[(R)-dihydrolipoyl]-L-lysyl-[protein] + 4 Fe(3+) + 2 hydrogen sulfide + 2 5'-deoxyadenosine + 2 L-methionine + 2 reduced [2Fe-2S]-[ferredoxin] [RHEA:16585]
